Organism: Lautropia mirabilis ATCC 51599. Proteins placed by automatic annotation (unreviewed entries).

Member: D-alanine--D-alanine ligase (EC 6.3.2.4). Genes: ddl (HMPREF0551_1808, E7RYP4)
  2 D-alanine + ATP = D-alanyl-D-alanine + ADP + phosphate + H(+) [RHEA:11224]
Member: UDP-N-acetylmuramate dehydrogenase (EC 1.3.1.98). Genes: murB (HMPREF0551_1184, E7RWX1)
  UDP-N-acetyl-alpha-D-muramate + NADP(+) = UDP-N-acetyl-3-O-(1-carboxyvinyl)-alpha-D-glucosamine + NADPH + H(+) [RHEA:12248]
Member: UDP-N-acetylmuramoyl-L-alanine--D-glutamate ligase (EC 6.3.2.9). Genes: murD (HMPREF0551_1812, E7RYP8)
  UDP-N-acetyl-alpha-D-muramoyl-L-alanine + D-glutamate + ATP = UDP-N-acetyl-alpha-D-muramoyl-L-alanyl-D-glutamate + ADP + phosphate + H(+) [RHEA:16429]
Member: UDP-N-acetylglucosamine 1-carboxyvinyltransferase (EC 2.5.1.7). Genes: murA (HMPREF0551_2528, E7S0X6)
  phosphoenolpyruvate + UDP-N-acetyl-alpha-D-glucosamine = UDP-N-acetyl-3-O-(1-carboxyvinyl)-alpha-D-glucosamine + phosphate [RHEA:18681]
Member: UDP-N-acetylmuramate--L-alanine ligase (EC 6.3.2.8). Genes: murC (HMPREF0551_1809, E7RYP5)
  UDP-N-acetyl-alpha-D-muramate + L-alanine + ATP = UDP-N-acetyl-alpha-D-muramoyl-L-alanine + ADP + phosphate + H(+) [RHEA:23372]
Member: UDP-N-acetylmuramoyl-L-alanyl-D-glutamate--2,6-diaminopimelate ligase (EC 6.3.2.13). Genes: murE (HMPREF0551_1815, E7RYQ1)
  UDP-N-acetyl-alpha-D-muramoyl-L-alanyl-D-glutamate + meso-2,6-diaminopimelate + ATP = UDP-N-acetyl-alpha-D-muramoyl-L-alanyl-gamma-D-glutamyl-meso-2,6-diaminopimelate + ADP + phosphate + H(+) [RHEA:23676]
Member: peptidoglycan glycosyltransferase (EC 2.4.99.28). Genes: pbpC (HMPREF0551_0771, E7RWA8), ftsW (HMPREF0551_1811, E7RYP7), HMPREF0551_1872 (E7RYV8), mrdB (HMPREF0551_2279, E7S015)
  [GlcNAc-(1->4)-Mur2Ac(oyl-L-Ala-gamma-D-Glu-L-Lys-D-Ala-D-Ala)](n)-di-trans,octa-cis-undecaprenyl diphosphate + beta-D-GlcNAc-(1->4)-Mur2Ac(oyl-L-Ala-gamma-D-Glu-L-Lys-D-Ala-D-Ala)-di-trans,octa-cis-undecaprenyl diphosphate = [GlcNAc-(1->4)-Mur2Ac(oyl-L-Ala-gamma-D-Glu-L-Lys-D-Ala-D-Ala)](n+1)-di-trans,octa-cis-undecaprenyl diphosphate + di-trans,octa-cis-undecaprenyl diphosphate + H(+) [RHEA:23708]
Member: UDP-N-acetylmuramoyl-tripeptide--D-alanyl-D-alanine ligase (EC 6.3.2.10). Genes: murF (HMPREF0551_1814, E7RYQ0)
  D-alanyl-D-alanine + UDP-N-acetyl-alpha-D-muramoyl-L-alanyl-gamma-D-glutamyl-meso-2,6-diaminopimelate + ATP = UDP-N-acetyl-alpha-D-muramoyl-L-alanyl-gamma-D-glutamyl-meso-2,6-diaminopimeloyl-D-alanyl-D-alanine + ADP + phosphate + H(+) [RHEA:28374]
Member: phospho-N-acetylmuramoyl-pentapeptide-transferase (EC 2.7.8.13). Genes: mraY (HMPREF0551_1813, E7RYP9)
  UDP-N-acetyl-alpha-D-muramoyl-L-alanyl-gamma-D-glutamyl-meso-2,6-diaminopimeloyl-D-alanyl-D-alanine + di-trans,octa-cis-undecaprenyl phosphate = di-trans,octa-cis-undecaprenyl diphospho-N-acetyl-alpha-D-muramoyl-L-alanyl-D-glutamyl-meso-2,6-diaminopimeloyl-D-alanyl-D-alanine + UMP [RHEA:28386]
Member: undecaprenyldiphospho-muramoylpentapeptide beta-N-acetylglucosaminyltransferase (EC 2.4.1.227). Genes: murG (HMPREF0551_1810, E7RYP6)
  di-trans,octa-cis-undecaprenyl diphospho-N-acetyl-alpha-D-muramoyl-L-alanyl-D-glutamyl-meso-2,6-diaminopimeloyl-D-alanyl-D-alanine + UDP-N-acetyl-alpha-D-glucosamine = di-trans,octa-cis-undecaprenyl diphospho-[N-acetyl-alpha-D-glucosaminyl-(1->4)]-N-acetyl-alpha-D-muramoyl-L-alanyl-D-glutamyl-meso-2,6-diaminopimeloyl-D-alanyl-D-alanine + UDP + H(+) [RHEA:31227]
Other members. Genes: mviN (HMPREF0551_0297, E7RTM8), ftsI (HMPREF0551_1816, E7RYQ2), HMPREF0551_2010 (E7RZ96), mrdA (HMPREF0551_2280, E7S016)

Pathway: peptidoglycan biosynthesis (cell wall biogenesis) in Lautropia mirabilis ATCC 51599.
